S-adenosylmethioninamine biosynthesis in Endocarpon pusillum Z07020

Class: Amine and polyamine biosynthesis. Proteins placed by automatic annotation (unreviewed entries).

Other members. Genes: EPUS_03016 (U1HRQ3)
